# Bacterial invasion of epithelial cells - Malus sylvestris (European crab apple)
KEGG pathway msyl05100
Organism: Malus sylvestris (European crab apple) (Eukaryotes > Plants > Eudicots > Rose family)
Derived from the reference map by orthology, which does not show that the pathway is active here.
Class: Human Diseases > Infectious disease: bacterial

Many pathogenic bacteria can invade phagocytic and non-phagocytic cells and colonize them intracellularly, then become disseminated to other cells. Invasive bacteria induce their own uptake by non-phagocytic host cells (e.g. epithelial cells) using two mechanisms referred to as zipper model and trigger model. Listeria, Staphylococcus, Streptococcus, and Yersinia are examples of bacteria that enter using the zipper model. These bacteria express proteins on their surfaces that interact with cellular receptors, initiating signalling cascades that result in close apposition of the cellular membrane around the entering bacteria. Shigella and Salmonella are the examples of bacteria entering cells using the trigger model. These bacteria use type III secretion systems to inject protein effectors that interact with the actin cytoskeleton.

Genes:
- 126586626: dynamin-2A-like [K01528; EC 3.6.5.5]
- 126621492: dynamin-2A-like [K01528; EC 3.6.5.5]
- 126587108: rac-like GTP-binding protein ARAC3 [K04392]
- 126599300: rac-like GTP-binding protein ARAC8 [K04392]
- 126602385: rac-like GTP-binding protein ARAC5 [K04392]
- 126624761: rac-like GTP-binding protein 5 [K04392]
- 126626230: rac-like GTP-binding protein 3 [K04392]
- 126629125: rac-like GTP-binding protein RAC2 isoform X1 [K04392]
- 126631658: rac-like GTP-binding protein ARAC5 [K04392]
- 126589402: clathrin heavy chain 2-like [K04646]
- 126591555: actin related protein 2/3 complex, subunit 5 [K05754]
- ARPC4 (126618649): actin related protein 2/3 complex, subunit 4 [K05755]
- LOC126583229 (126583229): actin related protein 2/3 complex, subunit 1A/1B [K05757]
- LOC126610279 (126610279): actin related protein 2/3 complex, subunit 1A/1B [K05757]
- ARPC2B (126606868): LOW QUALITY PROTEIN: actin-related protein 2/3 complex subunit 2B [K05758]
- LOC126609688 (126609688): serine/threonine-protein kinase 12-like [K06272; EC 2.7.11.1]
- REV7 (126587827): mitotic spindle assembly checkpoint protein MAD2B [K13728]
